Hypericibacter-adhaerens (paromita98/RECONSTRUCTION-OF-GENOME-SCALE-METABOLIC-MODEL): nicotinate degradation III
Organism: Hypericibacter adhaerens
3 reactions and 3 genes.

1. 2,3-Dimethylmalate pyruvate-lyase (rxn00987_c0), EC 4.1.3.32
   2,3-Dimethylmalate <-> Pyruvate + Propionate  (cytosol)
   Genes: NZ_CP042582_1_1020478_1019645
   KEGG R01355; MetaNetX MNXR106948

2. 1,4,5,6-Tetrahydro-6-oxonicotinate:ferredoxin oxidoreductase (rxn06329_c0), EC 1.3.7.1
   2 H+ + 2 Reducedferredoxin + 6-Hydroxynicotinate -> 2 Oxidizedferredoxin + 1,4,5,6-Tetrahydro-6-oxonicotinate  (cytosol)
   Genes: NZ_CP042582_1_3792045_3793394
   KEGG R03164; MetaNetX MNXR107995

3. 6-oxo-1,4,5,6-tetrahydronicotinate amidohydrolase (rxn07774_c0), EC 3.5.2.18
   2 H2O + 1,4,5,6-Tetrahydro-6-oxonicotinate <-> NH3 + 2-Formylglutarate  (cytosol)
   Genes: NZ_CP042582_1_3800725_3799574
   KEGG R07984; MetaNetX MNXR111567

Genes: NZ_CP042582_1_1020478_1019645, NZ_CP042582_1_3792045_3793394, NZ_CP042582_1_3800725_3799574